Organism: Boechera stricta
Source: PlantRegMap
Method: promoter motif matches that lie in conserved elements or pass the FunTFBS conservation filter

Targets with a functional binding site (FunTFBS) (85):
Bostr.0124s0090, Bostr.0556s0101, Bostr.0556s0341, Bostr.0556s0653, Bostr.0568s0526, Bostr.0597s0135, Bostr.10064s0022, Bostr.10273s0049, Bostr.10273s0091, Bostr.10273s0484, Bostr.12645s0038, Bostr.12659s0187, Bostr.12659s0338, Bostr.13129s0079, Bostr.13129s0474, Bostr.13158s0032, Bostr.13671s0418, Bostr.15774s0171, Bostr.18351s0015, Bostr.18473s0281, Bostr.18473s0363, Bostr.19046s0067, Bostr.19424s0850, Bostr.19424s0872, Bostr.19424s0990,
Bostr.19424s0991, Bostr.19424s1062, Bostr.20129s0116, Bostr.20505s0096, Bostr.23794s0655, Bostr.23794s0656, Bostr.23794s0671, Bostr.25219s0179, Bostr.25219s0197, Bostr.25219s0486, Bostr.25463s0143, Bostr.2570s0233, Bostr.25993s0138, Bostr.25993s0247, Bostr.26527s0127, Bostr.26613s0005, Bostr.26675s0096, Bostr.26833s0165, Bostr.26833s0514, Bostr.26833s0583, Bostr.26833s0624, Bostr.26959s0185, Bostr.26959s0187, Bostr.26959s0210, Bostr.26959s0219,
Bostr.26959s0222, Bostr.26959s0229, Bostr.27895s0162, Bostr.28243s0063, Bostr.2902s0046, Bostr.2902s0048, Bostr.2902s0222, Bostr.29223s0014, Bostr.29827s0011, Bostr.29827s0211, Bostr.29827s0282, Bostr.30275s0442, Bostr.3148s0062, Bostr.3288s0177, Bostr.3640s0139, Bostr.4824s0026, Bostr.4824s0068, Bostr.5022s0043, Bostr.5022s0084, Bostr.5022s0133, Bostr.5224s0013, Bostr.5325s0135, Bostr.5763s0083, Bostr.6251s0040, Bostr.6864s0206,
Bostr.6864s0243, Bostr.7365s0072, Bostr.7867s0549, Bostr.7867s0967, Bostr.7867s1071, Bostr.7867s1158, Bostr.7867s1170, Bostr.7867s1249, Bostr.7867s1596, Bostr.8169s0021

Targets with a motif in a conserved element (264):
Bostr.0124s0048, Bostr.0124s0052, Bostr.0556s0227, Bostr.0556s0254, Bostr.0556s0286, Bostr.0556s0314, Bostr.0556s0328, Bostr.0556s0391, Bostr.0556s0594, Bostr.0556s0675, Bostr.0556s0695, Bostr.0568s0314, Bostr.0568s0398, Bostr.0568s0429, Bostr.0568s0555, Bostr.0568s0559, Bostr.0568s0560, Bostr.0697s0136, Bostr.10040s0201, Bostr.10040s0217, Bostr.10273s0023, Bostr.10273s0075, Bostr.10273s0292, Bostr.10273s0441, Bostr.10273s0448,
Bostr.10689s0082, Bostr.10689s0123, Bostr.11568s0010, Bostr.12587s0004, Bostr.12659s0055, Bostr.12659s0209, Bostr.12659s0210, Bostr.12659s0246, Bostr.12659s0345, Bostr.12659s0410, Bostr.13129s0310, Bostr.13129s0424, Bostr.13158s0103, Bostr.13158s0126, Bostr.13158s0127, Bostr.13158s0163, Bostr.13158s0220, Bostr.13158s0263, Bostr.13175s0033, Bostr.13175s0034, Bostr.13175s0035, Bostr.13175s0070, Bostr.13175s0092, Bostr.13671s0380, Bostr.13671s0392,
Bostr.13671s0393, Bostr.14419s0012, Bostr.14419s0033, Bostr.14547s0024, Bostr.14547s0025, Bostr.1460s0050, Bostr.1460s0087, Bostr.1460s0129, Bostr.15697s0168, Bostr.15697s0172, Bostr.15697s0336, Bostr.15774s0059, Bostr.15774s0066, Bostr.15774s0194, Bostr.15774s0267, Bostr.16335s0041, Bostr.17584s0017, Bostr.1774s0008, Bostr.18351s0046, Bostr.18351s0226, Bostr.18351s0280, Bostr.18351s0286, Bostr.18473s0089, Bostr.18473s0179, Bostr.18473s0345,
Bostr.19046s0017, Bostr.19046s0066, Bostr.19046s0083, Bostr.19424s0088, Bostr.19424s0156, Bostr.19424s0240, Bostr.19424s0372, Bostr.19424s0422, Bostr.19424s0426, Bostr.19424s0487, Bostr.19424s0563, Bostr.19424s0592, Bostr.19424s0595, Bostr.19424s0681, Bostr.19424s0730, Bostr.19424s0737, Bostr.19424s0766, Bostr.19424s0956, Bostr.19424s1161, Bostr.19427s0055, Bostr.20129s0034, Bostr.20129s0274, Bostr.20129s0334, Bostr.20129s0365, Bostr.20129s0378,
Bostr.20505s0018, Bostr.20505s0098, Bostr.20505s0135, Bostr.20903s0066, Bostr.20903s0102, Bostr.2128s0060, Bostr.21942s0014, Bostr.2199s0043, Bostr.22252s0015, Bostr.22252s0032, Bostr.22252s0070, Bostr.22252s0109, Bostr.22252s0187, Bostr.22252s0219, Bostr.23794s0039, Bostr.23794s0109, Bostr.23794s0112, Bostr.23794s0384, Bostr.23794s0491, Bostr.23794s0526, Bostr.23794s0555, Bostr.23794s0788, Bostr.2392s0043, Bostr.24399s0047, Bostr.25219s0209,
Bostr.25219s0210, Bostr.25219s0236, Bostr.25219s0267, Bostr.25219s0289, Bostr.25219s0323, Bostr.25219s0365, Bostr.25219s0397, Bostr.25219s0509, Bostr.25219s0510, Bostr.25219s0511, Bostr.25463s0064, Bostr.25463s0334, Bostr.25542s0099, Bostr.25542s0126, Bostr.25570s0008, Bostr.2570s0141, Bostr.2570s0169, Bostr.2570s0345, Bostr.25849s0017, Bostr.25993s0004, Bostr.25993s0066, Bostr.25993s0144, Bostr.25993s0411, Bostr.25993s0489, Bostr.25993s0518,
Bostr.25993s0571, Bostr.2618s0033, Bostr.26527s0105, Bostr.26527s0111, Bostr.26527s0270, Bostr.26527s0381, Bostr.26527s0386, Bostr.26527s0410, Bostr.26675s0116, Bostr.26675s0271, Bostr.26675s0316, Bostr.26833s0010, Bostr.26833s0088, Bostr.26833s0380, Bostr.26833s0542, Bostr.26833s0677, Bostr.26833s0710, Bostr.26833s0738, Bostr.26833s0783, Bostr.26959s0080, Bostr.26959s0350, Bostr.26959s0355, Bostr.26959s0383, Bostr.27895s0027, Bostr.27895s0147,
Bostr.27991s0037, Bostr.27991s0066, Bostr.27991s0094, Bostr.27991s0095, Bostr.27991s0100, Bostr.27991s0157, Bostr.28243s0006, Bostr.28625s0001, Bostr.28625s0005, Bostr.28625s0022, Bostr.28625s0163, Bostr.28625s0204, Bostr.2902s0004, Bostr.2902s0233, Bostr.2902s0245, Bostr.2902s0269, Bostr.2902s0297, Bostr.29223s0194, Bostr.29827s0215, Bostr.29827s0227, Bostr.2983s0085, Bostr.2983s0193, Bostr.30057s0079, Bostr.30275s0144, Bostr.30275s0151,
Bostr.30275s0353, Bostr.3148s0020, Bostr.3148s0023, Bostr.3148s0212, Bostr.3148s0264, Bostr.3288s0055, Bostr.3288s0131, Bostr.3288s0141, Bostr.3359s0132, Bostr.3640s0026, Bostr.3640s0137, Bostr.3877s0009, Bostr.3877s0045, Bostr.4824s0023, Bostr.5022s0099, Bostr.5022s0143, Bostr.5325s0004, Bostr.5325s0014, Bostr.5325s0037, Bostr.5325s0038, Bostr.5763s0031, Bostr.6251s0114, Bostr.6251s0115, Bostr.6758s0045, Bostr.6864s0114,
Bostr.6864s0169, Bostr.7128s0094, Bostr.7128s0170, Bostr.7128s0193, Bostr.7128s0218, Bostr.7128s0219, Bostr.7128s0275, Bostr.7128s0294, Bostr.7128s0455, Bostr.7128s0569, Bostr.7128s0595, Bostr.7200s0169, Bostr.7305s0065, Bostr.7867s0042, Bostr.7867s0103, Bostr.7867s0155, Bostr.7867s0222, Bostr.7867s0294, Bostr.7867s0466, Bostr.7867s0469, Bostr.7867s0533, Bostr.7867s0560, Bostr.7867s0675, Bostr.7867s0677, Bostr.7867s0686,
Bostr.7867s1025, Bostr.7867s1032, Bostr.7867s1196, Bostr.7867s1382, Bostr.7867s1488, Bostr.7867s1583, Bostr.7867s1622, Bostr.7867s1634, Bostr.7903s0106, Bostr.7903s0116, Bostr.8819s0121, Bostr.8819s0145, Bostr.9638s0032, Bostr.9638s0033

Regulon: Bostr.4485s0006 targets
